Beta-ketoadipate pathway in Chania multitudinisentens RB-25

Class: Aromatic compound metabolism. Proteins placed by automatic annotation (unreviewed entries).

Sub-pathway: 5-oxo-4,5-dihydro-2-furylacetate from catechol
Step 1 of 3: catechol 1,2-dioxygenase (EC 1.13.11.1). Genes: Z042_01310 (W0L3V9)
  catechol + O2 = cis,cis-muconate + 2 H(+) [RHEA:23852]
Step 3 of 3: muconolactone Delta-isomerase (EC 5.3.3.4). Genes: Z042_01315 (W0L7T9)
  (S)-muconolactone = (4,5-dihydro-5-oxofuran-2-yl)-acetate [RHEA:12348]
